Alpha-ribazole biosynthesis in Hymenobacter swuensis DY53

Class: Nucleoside biosynthesis. Proteins placed by automatic annotation (unreviewed entries).

Sub-pathway: alpha-ribazole from 5,6-dimethylbenzimidazole
Step 1 of 2: nicotinate-nucleotide--dimethylbenzimidazole phosphoribosyltransferase (EC 2.4.2.21). Genes: cobT (Hsw_1955, W8F750)
  5,6-dimethylbenzimidazole + nicotinate beta-D-ribonucleotide = alpha-ribazole 5'-phosphate + nicotinate + H(+) [RHEA:11196]
